A KEGG organism pathway
Organism: Streptococcus porcinus (Prokaryotes > Bacteria > Bacilli > Streptococcus)
The steps and any description are KEGG's general ones. This genome's genes are matched to them by orthology.

## Reaction sequence 1
Step 1: Tetrahydrofolate <=> 5,10-Methylenetetrahydrofolate. 5,10-Methylenetetrahydrofolate + Glycine + H2O <=> Tetrahydrofolate + L-Serine (R00945, EC 2.1.2.1). Catalysed by glycine hydroxymethyltransferase: glyA (NCTC10925_00979).
Step 2: 5,10-Methylenetetrahydrofolate <=> 5,10-Methenyltetrahydrofolate. 5,10-Methylenetetrahydrofolate + NADP+ <=> 5,10-Methenyltetrahydrofolate + NADPH (R01220, EC 1.5.1.5). Catalysed by methylenetetrahydrofolate dehydrogenase (NADP+) / methenyltetrahydrofolate cyclohydrolase: folD (NCTC10925_00551).
Step 3: 5,10-Methenyltetrahydrofolate <=> 10-Formyltetrahydrofolate. 5,10-Methenyltetrahydrofolate + H2O <=> 10-Formyltetrahydrofolate + H+ (R01655, EC 3.5.4.9). Catalysed by methylenetetrahydrofolate dehydrogenase (NADP+) / methenyltetrahydrofolate cyclohydrolase: folD; methenyltetrahydrofolate cyclohydrolase: fchA (NCTC10925_01268).
Step 4: 10-Formyltetrahydrofolate <=> Tetrahydrofolate. Tetrahydrofolate + Formate + ATP <=> ADP + Orthophosphate + 10-Formyltetrahydrofolate (R00943, EC 6.3.4.3). Catalysed by formate--tetrahydrofolate ligase: fhs1 (NCTC10925_00921), fhs (NCTC10925_01267).

## Further reactions
  L-Methionine => S-Adenosyl-L-methionine. Orthophosphate + Diphosphate + S-Adenosyl-L-methionine <=> ATP + L-Methionine + H2O (R00177, EC 2.5.1.6). Catalysed by S-adenosylmethionine synthetase: metK (NCTC10925_00616), metK2 (NCTC10925_01041).
  5,10-Methylenetetrahydrofolate <=> Dihydrofolate. dUMP + 5,10-Methylenetetrahydrofolate <=> Dihydrofolate + dTMP (R02101, EC 2.1.1.45). Catalysed by thymidylate synthase: thyA (NCTC10925_01056).
  Dihydrofolate <=> Tetrahydrofolate. Tetrahydrofolate + NAD+ <=> Dihydrofolate + NADH + H+ (R00936, EC 1.5.1.3). Catalysed by dihydrofolate reductase: dyr (NCTC10925_01055).
  Dihydrofolate <=> Tetrahydrofolate. Tetrahydrofolate + NADP+ <=> Dihydrofolate + NADPH + H+ (R00939, EC 1.5.1.3). Catalysed by dihydrofolate reductase: dyr.
  Folinic acid => 5,10-Methenyltetrahydrofolate. ATP + Folinic acid + H+ <=> ADP + Orthophosphate + 5,10-Methenyltetrahydrofolate (R02301, EC 6.3.3.2). Catalysed by glutamate formiminotransferase / 5-formyltetrahydrofolate cyclo-ligase: NCTC10925_01269; 5-formyltetrahydrofolate cyclo-ligase: yqgN (NCTC10925_01799).
  5-Formiminotetrahydrofolate <=> Tetrahydrofolate. 5-Formiminotetrahydrofolate + L-Glutamate <=> Tetrahydrofolate + N-Formimino-L-glutamate (R02287, EC 2.1.2.5). Catalysed by glutamate formiminotransferase / 5-formyltetrahydrofolate cyclo-ligase: NCTC10925_01269.
  Folinic acid => Tetrahydrofolate. Folinic acid + L-Glutamate <=> Tetrahydrofolate + N-Formyl-L-glutamate (R03189, EC 2.1.2.5). Catalysed by glutamate formiminotransferase / 5-formyltetrahydrofolate cyclo-ligase: NCTC10925_01269.
  Folate => Tetrahydrofolate. Tetrahydrofolate + 2 NAD+ <=> Folate + 2 NADH + 2 H+ (R00937, EC 1.5.1.3). Catalysed by dihydrofolate reductase: dyr.
  Folate => Tetrahydrofolate. Tetrahydrofolate + 2 NADP+ <=> Folate + 2 NADPH + 2 H+ (R00940, EC 1.5.1.3). Catalysed by dihydrofolate reductase: dyr.
  Folate <=> Dihydrofolate. Dihydrofolate + NAD+ <=> Folate + NADH + H+ (R02235, EC 1.5.1.3). Catalysed by dihydrofolate reductase: dyr.
  Folate <=> Dihydrofolate. Dihydrofolate + NADP+ <=> Folate + NADPH + H+ (R02236, EC 1.5.1.3). Catalysed by dihydrofolate reductase: dyr.

## Other genes on the map
  lpd (NCTC10925_00398): dihydrolipoyl dehydrogenase [K00382; EC 1.8.1.4]
  NCTC10925_00772: dihydrolipoamide dehydrogenase [K00382; EC 1.8.1.4]

This pathway is One carbon pool by folate - Streptococcus porcinus.
KEGG pathway spoc00670
Class: Metabolism > Metabolism of cofactors and vitamins

## Modules complete in this genome
  C1-unit interconversion, prokaryotes (M00140)
